Organism: Thermomonas fusca. Proteins placed by automatic annotation (unreviewed entries).

Sub-pathway: XMP from IMP
Step 1 of 1: IMP dehydrogenase (EC 1.1.1.205). Genes: guaB (E5S66_07535, A0A5R9PFQ6)
  IMP + NAD(+) + H2O = XMP + NADH + H(+) [RHEA:11708]

Pathway: XMP biosynthesis via de novo pathway (purine metabolism) in Thermomonas fusca.
